Malonyl-CoA biosynthesis in Glaucomycena venus

Class: Lipid metabolism. Proteins placed by automatic annotation (unreviewed entries).

Sub-pathway: malonyl-CoA from acetyl-CoA
Step 1 of 1: biotin carboxylase (EC 6.3.4.14); acetyl-CoA carboxylase (EC 6.4.1.2). Genes: MVEN_00999900 (A0A8H6YCU3)
  N(6)-biotinyl-L-lysyl-[protein] + hydrogencarbonate + ATP = N(6)-carboxybiotinyl-L-lysyl-[protein] + ADP + phosphate + H(+) [RHEA:13501]
  hydrogencarbonate + acetyl-CoA + ATP = malonyl-CoA + ADP + phosphate + H(+) [RHEA:11308]
